One subsystem of EMBL GEMs Austwickia chelonae NBRC 105200, a genome-scale metabolic model of Austwickia chelonae NBRC 105200: 10 reactions and 10 genes.
The model file names no subsystems; reactions are grouped by the subsystem or pathway that their identifiers have in BiGG, VMH, KEGG or MetaCyc, so a group may be only a fragment of its pathway.

1. D-serine dehydrogenase
   Nicotinamide adenine dinucleotide phosphate + D-Serine ⇌ 2-Aminomalonate semialdehyde + H+ + Nicotinamide adenine dinucleotide phosphate - reduced  (cytosol)
   Genes: WP_006501636.1

2. L-serine dehydrogenase, EC 1.1.1.276
   Nicotinamide adenine dinucleotide phosphate + L-Serine ⇌ 2-Aminomalonate semialdehyde + H+ + Nicotinamide adenine dinucleotide phosphate - reduced  (cytosol)
   Genes: WP_006501636.1

3. Glycerate kinase, EC 2.7.1.31
   ATP + (R)-Glycerate → D-Glycerate 2-phosphate + ADP + H+  (cytosol)
   Genes: WP_006501640.1

4. Phosphoglycerate dehydrogenase, EC 1.1.1.95
   3-Phospho-D-glycerate + Nicotinamide adenine dinucleotide → 3-Phosphohydroxypyruvate + H+ + Nicotinamide adenine dinucleotide - reduced  (cytosol)
   Genes: WP_006504097.1

5. Phosphoserine transaminase, EC 2.6.1.52
   3-Phosphohydroxypyruvate + L-Glutamate → 2-Oxoglutarate + O-Phospho-L-serine  (cytosol)
   Genes: WP_006502693.1

6. Phosphoserine phosphatase (L-serine), EC 3.1.3.3
   H2O + O-Phospho-L-serine → Phosphate + L-Serine  (cytosol)
   Genes: WP_006502176.1

7. Glycine hydroxymethyltransferase, reversible, EC 2.1.2.1
   L-Serine + 5,6,7,8-Tetrahydrofolate ⇌ Glycine + H2O + 5,10-Methylenetetrahydrofolate  (cytosol)
   Genes: WP_006502532.1

8. Glycine C-acetyltransferase, EC 2.3.1.37
   Acetyl-CoA + Glycine ⇌ L-2-Amino-3-oxobutanoate + Coenzyme A  (cytosol)
   Genes: WP_006501873.1

9. L-serine deaminase, EC 4.3.1.19
   L-Serine → Ammonium + Pyruvate  (cytosol)
   Genes: WP_006501528.1 or WP_006502533.1

10. L-threonine dehydrogenase, EC 1.1.1.103
   Nicotinamide adenine dinucleotide + L-Threonine → L-2-Amino-3-oxobutanoate + H+ + Nicotinamide adenine dinucleotide - reduced  (cytosol)
   Genes: WP_006501874.1

Genes: WP_006501636.1, WP_006502532.1, WP_006501873.1, WP_006501640.1, WP_006504097.1, WP_006502693.1, WP_006502176.1, WP_006501528.1, WP_006502533.1, WP_006501874.1

Subsystem: Glycine and Serine Metabolism